# Protein modification > phosphorylation > TKL protein kinase superfamily > receptor-like protein kinase (RLCK-V)

Organism: Solanum lycopersicum
Source: MapMan bin assignment (PLAZA 5.0)

Genes assigned to this bin (7):
LOC101247003 LOC101248989 LOC101249770 LOC101250738 LOC101259612 LOC101262703 LOC115900862

Identifier: 18.4.1.35
Parent bin: Protein modification > phosphorylation > TKL protein kinase superfamily
